L-isoleucine biosynthesis in Orlajensenia flava

Class: Amino-acid biosynthesis. Proteins placed by automatic annotation (unreviewed entries).

Sub-pathway: 2-oxobutanoate from L-threonine
Step 1 of 1: threonine ammonia-lyase (EC 4.3.1.19). Genes: E6C70_01310 (A0A4S4FZW0)
  L-threonine = 2-oxobutanoate + NH4(+) [RHEA:22108]

Sub-pathway: L-isoleucine from 2-oxobutanoate
Step 1 of 4: acetolactate synthase (EC 2.2.1.6). Genes: E6C70_02155 (A0A4S4FVI4), ilvN (E6C70_02160, A0A4S4FX78)
  2 pyruvate + H(+) = (2S)-2-acetolactate + CO2 [RHEA:25249]
Step 2 of 4: ketol-acid reductoisomerase (NADP(+)) (EC 1.1.1.86); ketol-acid reductoisomerase [NAD(P)(+)] (EC 1.1.1.383). Genes: ilvC (E6C70_02165, A0A4S4FXN8)
  (2R)-2,3-dihydroxy-3-methylbutanoate + NADP(+) = (2S)-2-acetolactate + NADPH + H(+) [RHEA:22068]
  (2R,3R)-2,3-dihydroxy-3-methylpentanoate + NADP(+) = (S)-2-ethyl-2-hydroxy-3-oxobutanoate + NADPH + H(+) [RHEA:13493]
Step 3 of 4: dihydroxy-acid dehydratase (EC 4.2.1.9). Genes: ilvD (E6C70_02150, A0A4S4FVI2)
  (2R,3R)-2,3-dihydroxy-3-methylpentanoate = (S)-3-methyl-2-oxopentanoate + H2O [RHEA:27694]
  (2R)-2,3-dihydroxy-3-methylbutanoate = 3-methyl-2-oxobutanoate + H2O [RHEA:24809]
Step 4 of 4: branched-chain-amino-acid transaminase (EC 2.6.1.42). Genes: E6C70_02210 (A0A4S4FX89)
  L-leucine + 2-oxoglutarate = 4-methyl-2-oxopentanoate + L-glutamate [RHEA:18321]
  L-valine + 2-oxoglutarate = 3-methyl-2-oxobutanoate + L-glutamate [RHEA:24813]
  L-isoleucine + 2-oxoglutarate = (S)-3-methyl-2-oxopentanoate + L-glutamate [RHEA:24801]
